MapMan bin: RNA biosynthesis > RNA polymerase I-dependent transcription > transcription termination factor (TTF1)
Species: Musa acuminata
Database: MapMan bin assignment (PLAZA 5.0)
Identifier: 15.2.6
Parent bin: RNA biosynthesis > RNA polymerase I-dependent transcription

Genes assigned to this bin (1):
- Ma09_g12340
